Organism: Cebus imitator. Proteins placed by automatic annotation (unreviewed entries).

Member: sulfate adenylyltransferase (EC 2.7.7.4); adenylyl-sulfate kinase (EC 2.7.1.25). Genes: PAPSS1 (A0A2K5QX90)
  sulfate + ATP + H(+) = adenosine 5'-phosphosulfate + diphosphate [RHEA:18133]
  adenosine 5'-phosphosulfate + ATP = 3'-phosphoadenylyl sulfate + ADP + H(+) [RHEA:24152]
Other members. Genes: PAPSS2 (A0A2K5PFE7), PAPSS1 (A0A2K5QX96)

Pathway: sulfate assimilation (sulfur metabolism) in Cebus imitator.
